# Glycerophospholipid metabolism - Sphingomonas piscis
KEGG pathway spii00564
Organism: Sphingomonas piscis (Prokaryotes > Bacteria > Alphaproteobacteria > Sphingomonas)
Derived from the reference map by orthology, which does not show that the pathway is active here.
Class: Metabolism > Lipid metabolism

Phosphatidylethanolamine (PE) biosynthesis, PA => PS => PE (module M00093, complete in this genome)
1) Phosphatidate => CDP-diacylglycerol. CTP + Phosphatidate <=> Diphosphate + CDP-diacylglycerol (R01799, EC 2.7.7.41). Catalysed by phosphatidate cytidylyltransferase: G7077_00155.
2) CDP-diacylglycerol => Phosphatidylserine. CDP-diacylglycerol + L-Serine <=> CMP + Phosphatidylserine (R01800, EC 2.7.8.8). Catalysed by CDP-diacylglycerol---serine O-phosphatidyltransferase: G7077_00120.
3) Phosphatidylserine => Phosphatidylethanolamine. Phosphatidylserine <=> Phosphatidylethanolamine + CO2 (R02055, EC 4.1.1.65). Catalysed by phosphatidylserine decarboxylase: G7077_00115.

Further reactions
- sn-Glycerol 3-phosphate <=> Glycerone phosphate. sn-Glycerol 3-phosphate + NAD+ <=> Glycerone phosphate + NADH + H+ (R00842, EC 1.1.1.94). Catalysed by glycerol-3-phosphate dehydrogenase (NAD(P)+): G7077_06735.
- 1-Acyl-sn-glycerol 3-phosphate => Phosphatidate. Phosphatidate + CoA <=> 1-Acyl-sn-glycerol 3-phosphate + Acyl-CoA (R02241, EC 2.3.1.51). Catalysed by 1-acyl-sn-glycerol-3-phosphate acyltransferase: G7077_04235, G7077_07260.
- sn-Glycerol 3-phosphate <=> Glycerone phosphate. sn-Glycerol 3-phosphate + NADP+ <=> Glycerone phosphate + NADPH + H+ (R00844, EC 1.1.1.94). Catalysed by glycerol-3-phosphate dehydrogenase (NAD(P)+): G7077_06735.
- sn-Glycerol 3-phosphate => 1-Acyl-sn-glycerol 3-phosphate. Acyl phosphate + sn-Glycerol 3-phosphate <=> 1-Acyl-sn-glycerol 3-phosphate + Orthophosphate (R12241, EC 2.3.1.275). Catalysed by acyl phosphate:glycerol-3-phosphate acyltransferase: plsY (G7077_00825).
- Phosphatidylglycerol => Cardiolipin. 2 Phosphatidylglycerol <=> Cardiolipin + Glycerol (R07390, EC 2.7.8.-). Catalysed by cardiolipin synthase A/B: G7077_06235.
- CDP-diacylglycerol => Phosphatidylcholine. CDP-diacylglycerol + Choline <=> CMP + Phosphatidylcholine (R05794, EC 2.7.8.24). Catalysed by phosphatidylcholine synthase: G7077_02015.

Modules complete in this genome
- Phosphatidylethanolamine (PE) biosynthesis, PA => PS => PE (M00093)
